Polypeptide chain elongation in Thalassotalea mangrovi

Class: Protein biosynthesis. Proteins placed by automatic annotation (unreviewed entries).

Other members. Genes: efp (E8M12_13505, A0A4U1B2M4)
